Exopolysaccharide biosynthesis - Cutibacterium modestum
KEGG pathway prl00543
Organism: Cutibacterium modestum (Prokaryotes > Bacteria > Actinomycetota > Cutibacterium)
Projected from a reference pathway through KEGG orthologs, so not all of it need apply to this organism.
Class: Metabolism > Glycan biosynthesis and metabolism

Extracellular polysaccharides or exopolysaccharides (EPS) are diverse macromolecules synthesized by microorganisms and secreted into the surrounding environment. Major parts of biofilms for bacterial communities are formed by exopolysaccharides, such as colonic acid, alginate, Psl polysaccharide, poly-N-acetyl-glucosamine and vibrio polysaccharide. Other examples of EPSs include amylovoran and stewartan in plant-pathogenic bacteria, as well as industrially used xanthan.

Genes:
BCB70_02885: undecaprenyl-phosphate alpha-N-acetylglucosaminyl 1-phosphate transferase [K02851; EC 2.7.8.33, 2.7.8.35]
BCB70_09555: serine O-acetyltransferase [K00640; EC 2.3.1.30]
BCB70_09930: glycosyl transferase family 2 [K16557; EC 2.4.-.-]
